Clusters of the STRING functional association network
Organism: Brevibacillus laterosporus DSM 25

Glycolysis / Gluconeogenesis, and Amino sugar metabolic process: fba, fsa, glpX, nagB, nagA, gap, pgk, tpiA, gpmI, eno, C4A76_19120, C4A76_13025, C4A76_13030, gpmA, C4A76_23565, nanE, C4A76_23555, manA, C4A76_13860, pyk, pfkA, C4A76_05925, C4A76_08810, prs, glmU, pgi, C4A76_15795, deoB, C4A76_14330, C4A76_14530, C4A76_17415, anmK, murQ, C4A76_17370, glpX-2, glmS, glmM, C4A76_16575, tkt, C4A76_15305, nagB-2, C4A76_15315, cutC, C4A76_00775, C4A76_00855, deoC, treC, C4A76_18775
Mixed, incl. Glucose permease domain IIB, and Carbohydrate metabolism: nagB, nagA, C4A76_19120, C4A76_13025, C4A76_13030, C4A76_23565, nanE, C4A76_23555, manA, C4A76_08810, C4A76_14330, C4A76_14530, C4A76_17415, anmK, murQ, C4A76_17370, C4A76_16575, C4A76_15305, nagB-2, C4A76_15315, cutC, C4A76_00775, C4A76_00855, treC, C4A76_18775
Mixed, incl. Glucose permease domain IIB, and ROK family: nagB, nagA, C4A76_19120, C4A76_13025, C4A76_13030, C4A76_23565, nanE, manA, C4A76_08810, C4A76_14330, C4A76_14530, C4A76_16575, C4A76_15305, C4A76_15315, C4A76_00775, treC, C4A76_18775
Glucose permease domain IIB, and ROK family: C4A76_19120, C4A76_23565, C4A76_08810, C4A76_14330, C4A76_14530, C4A76_16575, C4A76_15305, C4A76_15315, treC, C4A76_18775
Phosphotransferase system, sugar-specific permease EIIA type 1, and Glucose permease domain IIB: C4A76_23565, C4A76_08810, C4A76_14330, C4A76_14530, C4A76_15305
Phosphopantetheine, and 4-phosphopantetheinyl transferase domain: C4A76_12615, fabD, C4A76_12630, C4A76_12640, C4A76_12645, C4A76_12650, C4A76_12660, C4A76_12665, C4A76_12670, C4A76_12675, C4A76_11385, C4A76_03565, C4A76_07005, C4A76_04790, C4A76_04785, C4A76_04390, C4A76_12150, C4A76_12145, C4A76_12130, C4A76_12125, C4A76_12120, C4A76_12115, C4A76_12110, C4A76_12100, C4A76_15610, C4A76_15615, C4A76_15620, C4A76_15625, C4A76_07535, C4A76_07530, C4A76_17795, C4A76_17810, C4A76_17815, C4A76_17820, C4A76_24120, C4A76_16490, C4A76_16495, C4A76_16500, C4A76_11775, C4A76_11770, C4A76_11760, C4A76_11690, C4A76_18455, C4A76_18745, C4A76_18740, C4A76_18720, C4A76_18715, C4A76_15630, fabD-4, C4A76_18755, C4A76_18760, C4A76_18750, GCA_000374385_04855
SIS domain, and ATPase, BadF/BadG/BcrA/BcrD type: C4A76_17415, anmK, murQ, C4A76_17370, C4A76_00855
Glycolytic process, and Pentose phosphate pathway: fba, fsa, glpX, gap, pgk, tpiA, gpmI, eno, gpmA, C4A76_13860, pyk, pfkA, C4A76_05925, prs, glmU, pgi, C4A76_15795, deoB, glpX-2, glmS, glmM, tkt, deoC
Glycolytic process, and Sugar-phosphatase activity: fba, fsa, glpX, gap, pgk, tpiA, gpmI, eno, gpmA, C4A76_13860, pyk, pfkA, pgi, C4A76_15795, glpX-2, tkt
Glycolytic process: fba, gap, pgk, tpiA, gpmI, eno, gpmA, C4A76_13860, pyk, C4A76_15795
Glyceraldehyde-3-phosphate dehydrogenase, type I, and Glycolytic process: fba, gap, pgk, tpiA, C4A76_13860
Sugar-phosphatase activity, and NADPH regeneration: fsa, glpX, pfkA, pgi, glpX-2, tkt
Phosphopantetheine binding, and Acyl transferase domain in polyketide synthase (PKS) enzymes.: C4A76_12615, fabD, C4A76_12630, C4A76_12640, C4A76_12645, C4A76_12650, C4A76_12660, C4A76_12665, C4A76_12670, C4A76_12675, C4A76_11385, C4A76_03565, C4A76_07005, C4A76_04790, C4A76_04785, C4A76_04390, C4A76_12150, C4A76_12145, C4A76_12130, C4A76_12120, C4A76_12115, C4A76_12110, C4A76_15610, C4A76_15615, C4A76_15620, C4A76_15625, C4A76_07535, C4A76_07530, C4A76_17795, C4A76_17810, C4A76_17815, C4A76_17820, C4A76_24120, C4A76_16490, C4A76_16495, C4A76_16500, C4A76_11775, C4A76_11770, C4A76_11760, C4A76_11690, C4A76_18455, C4A76_18715, C4A76_15630, fabD-4, C4A76_18755, C4A76_18760, C4A76_18750, GCA_000374385_04855
Mixed, incl. Intramolecular transferase activity, phosphotransferases, and Glutamine amidotransferase domain: C4A76_05925, prs, glmU, deoB, glmS, glmM, deoC
Mixed, incl. HPr-like superfamily, and Regulation of RNA stability: rapZ, C4A76_19460, whiA, C4A76_19450, C4A76_19445
Mixed, incl. S-adenosylmethionine cycle, and Periplasmic binding protein-like I: C4A76_11580, mtnA, C4A76_11570, C4A76_13015, C4A76_13040, mtnB, mtnX, C4A76_13055, mtnK, C4A76_04240, C4A76_04235, C4A76_04230, C4A76_15260, rbsK, rbsD, rbsA, rbsC, C4A76_15285, C4A76_15290, C4A76_15360, C4A76_16990
Mixed, incl. Periplasmic binding protein-like I, and Pentose transmembrane transport: C4A76_11580, C4A76_13015, C4A76_04240, C4A76_04235, C4A76_04230, C4A76_15260, rbsK, rbsD, rbsA, rbsC, C4A76_15285, C4A76_15360, C4A76_16990
Phosphopantetheine binding, and Thioesterase type II, NRPS/PKS/S-FAS: C4A76_12650, C4A76_12670, C4A76_12675, C4A76_11385, C4A76_03565, C4A76_07005, C4A76_04790, C4A76_04785, C4A76_12150, C4A76_12120, C4A76_12115, C4A76_12110, C4A76_15610, C4A76_15615, C4A76_15620, C4A76_15625, C4A76_07535, C4A76_07530, C4A76_17795, C4A76_17810, C4A76_17815, C4A76_17820, C4A76_24120, C4A76_16490, C4A76_16495, C4A76_16500, C4A76_11775, C4A76_11770, C4A76_11760, C4A76_11690, C4A76_18455, C4A76_18715, C4A76_18755, C4A76_18760, C4A76_18750
D-ribose catabolic process, and Periplasmic binding protein: rbsK, rbsD, rbsA, rbsC, C4A76_15285
S-adenosylmethionine cycle: mtnA, C4A76_13040, mtnB, mtnX, C4A76_13055, mtnK
Mixed, incl. Protein-tyrosine phosphatase, low molecular weight, and DHBP synthase RibB-like alpha/beta domain superfamily: C4A76_02435, mntP, C4A76_02445, rpiB, C4A76_02455
Phosphopantetheine binding: C4A76_12650, C4A76_12670, C4A76_12675, C4A76_11385, C4A76_07005, C4A76_04790, C4A76_04785, C4A76_12150, C4A76_12120, C4A76_12115, C4A76_12110, C4A76_15610, C4A76_15620, C4A76_15625, C4A76_07535, C4A76_07530, C4A76_17795, C4A76_17815, C4A76_24120, C4A76_16490, C4A76_16495, C4A76_16500, C4A76_11775, C4A76_11770, C4A76_11760, C4A76_11690, C4A76_18455, C4A76_18755, C4A76_18760, C4A76_18750
Ribosome: rpmE, C4A76_21580, rpmF, rpsP, rplS, rpsB, rpsO, rplI, rpsR, rpsF, rpmH, rplT, rpmI, infC, rpmB, rpmG, rplY, efp, C4A76_10830, rpsD, rpsT, rpsK, rpsM, rpmJ, infA, secY, rplO, rpmD, rpsE, rplR, rplF, rpsH, rpsN, rplE, rplX, rplN, rpsQ, rpmC, rplP, rpsC, rplV, rpsS, rplB, rplW, rplD, rplC, rpsJ, tuf, fusA, rpsG, rpsL, rplL, rplJ, rplA, rplK, rpmG-2, rpsU, rpsI, rplM, rplQ
Ribosome: C4A76_21580, rpmF, rpsP, rplS, rpsB, rpsO, rplI, rpsR, rpsF, rplT, rpmI, infC, rpmG, rplY, C4A76_10830, rpsD, rpsK, rpsM, rpmJ, infA, secY, rplO, rpmD, rpsE, rplR, rplF, rpsH, rpsN, rplE, rplX, rplN, rpsQ, rpmC, rplP, rpsC, rplV, rpsS, rplB, rplW, rplD, rplC, rpsJ, tuf, fusA, rpsG, rpsL, rplL, rplJ, rplA, rplK, rpsI, rplM, rplQ
Ribosome: C4A76_21580, rpmF, rpsP, rplS, rpsB, rpsO, rplI, rpsR, rpsF, rplY, rpsD, rpsK, rpsM, rpmJ, infA, secY, rplO, rpmD, rpsE, rplR, rplF, rpsH, rpsN, rplE, rplX, rplN, rpsQ, rpmC, rplP, rpsC, rplV, rpsS, rplB, rplW, rplD, rplC, rpsJ, tuf, fusA, rpsG, rpsL, rplJ, rplA, rplK, rpsI, rplM, rplQ
Structural constituent of ribosome: rpsP, rpsB, rpsO, rpsK, rpsM, infA, secY, rplO, rpmD, rpsE, rplR, rplF, rpsH, rpsN, rplE, rplX, rplN, rpsQ, rpmC, rplP, rpsC, rplV, rpsS, rplB, rplW, rplD, rplC, rpsJ, rpsG, rpsL, rplJ, rplA, rplK, rpsI, rplM
rRNA-binding: infA, secY, rplO, rpmD, rpsE, rplR, rplF, rplE, rplX, rplN, rpmC, rplP, rplV, rpsS, rplB, rplW, rplC, rplJ, rplA, rplK, rplM
Phosphopantetheine binding: C4A76_12670, C4A76_12675, C4A76_07005, C4A76_04790, C4A76_04785, C4A76_12120, C4A76_12115, C4A76_12110, C4A76_15610, C4A76_15620, C4A76_15625, C4A76_07535, C4A76_17795, C4A76_24120, C4A76_16495, C4A76_16500, C4A76_11775, C4A76_11770, C4A76_11760, C4A76_18455, C4A76_18755, C4A76_18760
rRNA-binding: infA, secY, rplO, rpsE, rplF, rplE, rplN, rplP, rpsS, rplB, rplC
Ribosomal subunit, and tRNA-binding: rplE, rplN, rplP, rpsS, rplB, rplC
Large ribosomal subunit, and KOW (Kyprides, Ouzounis, Woese) motif.: rpmD, rplX, rpmC, rplV, rplW, rplJ
Phosphopantetheine binding, and Acyl transferase domain in polyketide synthase (PKS) enzymes.: C4A76_12670, C4A76_12675, C4A76_07005, C4A76_04785, C4A76_12120, C4A76_12110, C4A76_15610, C4A76_15625, C4A76_07535, C4A76_24120, C4A76_16495, C4A76_11770, C4A76_18455, C4A76_18755, C4A76_18760
Nonribosomal peptide structures, and Beta-ketoacyl synthase, active site: C4A76_12670, C4A76_12675, C4A76_04785, C4A76_12120, C4A76_12110, C4A76_15610, C4A76_15625, C4A76_07535, C4A76_16495, C4A76_18455
Structural constituent of ribosome: rpsP, rpsB, rpsO, rpsK, rpsM, rpsH, rpsN, rpsQ, rpsC, rplD, rpsJ, rpsG, rpsL, rpsI
rRNA-binding: rpsO, rpsK, rpsM, rpsH, rpsN, rpsQ, rpsC, rplD, rpsJ
Nonribosomal peptide structures, and PKS_DH: C4A76_12670, C4A76_12675, C4A76_12120, C4A76_12110, C4A76_15610
Small ribosomal subunit, and Ribosomal protein S5 domain 2-type fold, subgroup: rpsP, rpsB, rpsG, rpsL, rpsI
Translation protein SH3-like domain superfamily, and rRNA-binding: rplS, rplI, rpsR, rpsF, rplQ
L28p-like, and Structural constituent of ribosome: rpmE, rpmH, rpmB, rpsT, rpsU
RNA polymerase, and Regulation of DNA-templated transcription, elongation: rho, rpoZ, greA, rpoC, rpoB, nusG
